A KEGG organism pathway
Organism: Tenericutes bacterium MZ-XQ (Prokaryotes > Bacteria > Mycoplasmatota > unclassified Tenericutes)
Derived from the reference map by orthology, which does not show that the pathway is active here.

## Reaction sequence 1 (genes listed for only part of it)
1. Malonyl-[acyl-carrier protein] => Malonyl-[acp] methyl ester. Reaction R09543. No gene is listed for this step.
2. Malonyl-[acp] methyl ester => 3-Ketoglutaryl-[acp] methyl ester. Malonyl-[acp] methyl ester + Malonyl-[acyl-carrier protein] <=> 3-Ketoglutaryl-[acp] methyl ester + CO2 + Acyl-carrier protein (R10115, EC 2.3.1.179). Catalysed by 3-oxoacyl-[acyl-carrier-protein] synthase II: BK011_03420.
3. 3-Ketoglutaryl-[acp] methyl ester => 3-Hydroxyglutaryl-[acp] methyl ester. 3-Ketoglutaryl-[acp] methyl ester + NADPH + H+ <=> 3-Hydroxyglutaryl-[acp] methyl ester + NADP+ (R10116, EC 1.1.1.100). Catalysed by 3-oxoacyl-[acyl-carrier protein] reductase: BK011_03425, BK011_05250.
4. 3-Hydroxyglutaryl-[acp] methyl ester => Enoylglutaryl-[acp] methyl ester. 3-Hydroxyglutaryl-[acp] methyl ester <=> Enoylglutaryl-[acp] methyl ester + H2O (R10117, EC 4.2.1.59). Catalysed by 3-hydroxyacyl-[acyl-carrier-protein] dehydratase: BK011_03415.
5. Enoylglutaryl-[acp] methyl ester => Glutaryl-[acp] methyl ester. Reaction R10118. No gene is listed for this step.
6. Glutaryl-[acp] methyl ester => 3-Ketopimeloyl-[acp] methyl ester. Glutaryl-[acp] methyl ester + Malonyl-[acyl-carrier protein] <=> 3-Ketopimeloyl-[acp] methyl ester + CO2 + Acyl-carrier protein (R10119, EC 2.3.1.179). Catalysed by 3-oxoacyl-[acyl-carrier-protein] synthase II: BK011_03420.
7. 3-Ketopimeloyl-[acp] methyl ester => 3-Hydroxypimeloyl-[acp] methyl ester. 3-Ketopimeloyl-[acp] methyl ester + NADPH + H+ <=> 3-Hydroxypimeloyl-[acp] methyl ester + NADP+ (R10120, EC 1.1.1.100). Catalysed by 3-oxoacyl-[acyl-carrier protein] reductase: BK011_03425, BK011_05250.
8. 3-Hydroxypimeloyl-[acp] methyl ester => Enoylpimeloyl-[acp] methyl ester. 3-Hydroxypimeloyl-[acp] methyl ester <=> Enoylpimeloyl-[acp] methyl ester + H2O (R10121, EC 4.2.1.59). Catalysed by 3-hydroxyacyl-[acyl-carrier-protein] dehydratase: BK011_03415.
9. Enoylpimeloyl-[acp] methyl ester => Pimeloyl-[acyl-carrier protein] methyl ester. Reaction R10122. No gene is listed for this step.
10. Pimeloyl-[acyl-carrier protein] methyl ester => Pimeloyl-[acyl-carrier protein]. Reaction R09725. No gene is listed for this step.

## Further reactions
- Biotin => Biotinyl-5'-AMP. ATP + Biotin <=> Diphosphate + Biotinyl-5'-AMP (R01074, EC 6.3.4.15). Catalysed by BirA family transcriptional regulator, biotin operon repressor / biotin---[acetyl-CoA-carboxylase] ligase: BK011_02610, BK011_03410.
- Biotinyl-5'-AMP => Holo-[carboxylase]. Biotinyl-5'-AMP + Apo-[carboxylase] <=> AMP + Holo-[carboxylase] (R05145, EC 6.3.4.15). Catalysed by BirA family transcriptional regulator, biotin operon repressor / biotin---[acetyl-CoA-carboxylase] ligase: BK011_02610, BK011_03410.

## Other genes on the map
- BK011_01520: 8-amino-7-oxononanoate synthase [K00654; EC 2.3.1.50]

The pathway described above: Biotin metabolism - Tenericutes bacterium MZ-XQ
KEGG pathway tbz00780
Class: Metabolism > Metabolism of cofactors and vitamins

Biotin (vitamin H or vitamin B7) is the essential cofactor of biotin-dependent carboxylases, such as pyruvate carboxylase and acetyl-CoA carboxylase. Mammals cannot synthesize biotin, while in bacteria, fungi, and plants it is synthesized from pimelate thioester through different pathways. In E. coli and many organisms, pimelate thioester is derived from malonyl-ACP. The pathway starts with the methylation to malonyl-ACP methyl ester, followed by the fatty acid chain elongation cycle to form pimeloyl-ACP methyl ester, which is then demethylated to form pimeloyl-ACP. Pimeloyl-ACP is converted to biotin through the final four steps in the biotin bicyclic ring assembly, which are conserved among biotin-producing organisms. In B. subtilis, biotin is derived from pimeloyl-ACP formed by oxidative cleavage of long-chain acyl-ACPs. Some bacteria synthesize biotin from pimeloyl-CoA derived from pimelate. Biotin is covalently attached to biotin-dependent carboxylase by biotin protein ligase, also known as holocarboxylase synthase in mammals, to form an active holocarboxylase. After degradation of the biotinylated carboxylase into biocytin, it is further degraded by biotinidase to release free biotin, which is recycled in holocarboxylase synthesis. Biotin is catabolized by beta-oxidation of the valeric acid side chain or oxidation of sulfur in the heterocyclic ring.
